Exopolysaccharide biosynthesis - Microbacterium wangchenii
KEGG pathway mwa00543
Organism: Microbacterium wangchenii (Prokaryotes > Bacteria > Actinomycetota > Microbacterium)
The steps and any description are KEGG's general ones. This genome's genes are matched to them by orthology.
Class: Metabolism > Glycan biosynthesis and metabolism

## Genes
* E4K62_05685: undecaprenyl/decaprenyl-phosphate alpha-N-acetylglucosaminyl 1-phosphate transferase [K02851; EC 2.7.8.33, 2.7.8.35]
* cysE (E4K62_05665): serine O-acetyltransferase [K00640; EC 2.3.1.30]
* E4K62_11335: glycosyltransferase family 2 protein [K16557; EC 2.4.-.-]
